A KEGG organism pathway
Organism: Exiguobacterium aurantiacum (Prokaryotes > Bacteria > Bacilli > Exiguobacterium)
Derived from the reference map by orthology, which does not show that the pathway is active here.

[Reactions]
Acrylamide => Acrylic acid. Acrylic acid + Ammonia <=> Acrylamide + H2O (R05551, EC 3.5.1.4). Catalysed by amidase: NMQ00_07435.
3-Vinylcatechol => 2-Hydroxy-6-oxoocta-2,4,7-trienoate. 3-Vinylcatechol + Oxygen <=> 2-Hydroxy-6-oxoocta-2,4,7-trienoate (R05404, EC 1.13.11.2). Catalysed by catechol 2,3-dioxygenase: NMQ00_14665.
2-Phenylacetamide => Phenylacetic acid. 2-Phenylacetamide + H2O <=> Phenylacetic acid + Ammonia (R02540, EC 3.5.1.4). Catalysed by amidase: NMQ00_07435.

This pathway is Styrene degradation - Exiguobacterium aurantiacum.
KEGG pathway eaur00643
Class: Metabolism > Xenobiotics biodegradation and metabolism
